# Secondary metabolism > terpenoids > mevalonate pathway

Organism: Vanilla planifolia
Source: MapMan bin assignment (PLAZA 5.0)

Secondary metabolism > terpenoids > mevalonate pathway > acetyl-CoA C-acyltransferase (2):
HPP92_020591, HPP92_021835

Secondary metabolism > terpenoids > mevalonate pathway > 3-hydroxy-3-methylglutaryl-CoA synthase (1):
HPP92_022605

Secondary metabolism > terpenoids > mevalonate pathway > 3-hydroxy-3-methylglutaryl-CoA reductase (4):
- HPP92_017804
- HPP92_018901
- HPP92_018843
- HPP92_003845

Secondary metabolism > terpenoids > mevalonate pathway > mevalonate kinase (1):
- HPP92_020860

Secondary metabolism > terpenoids > mevalonate pathway > phosphomevalonate kinase (2):
HPP92_020877, HPP92_020889

Secondary metabolism > terpenoids > mevalonate pathway > mevalonate diphosphate decarboxylase (1):
HPP92_006808

Identifier: 9.1.1
Parent bin: Secondary metabolism > terpenoids
Child terms with annotated genes: Secondary metabolism > terpenoids > mevalonate pathway > acetyl-CoA C-acyltransferase (2); Secondary metabolism > terpenoids > mevalonate pathway > 3-hydroxy-3-methylglutaryl-CoA synthase (1); Secondary metabolism > terpenoids > mevalonate pathway > 3-hydroxy-3-methylglutaryl-CoA reductase (4); Secondary metabolism > terpenoids > mevalonate pathway > mevalonate kinase (1); Secondary metabolism > terpenoids > mevalonate pathway > phosphomevalonate kinase (2); Secondary metabolism > terpenoids > mevalonate pathway > mevalonate diphosphate decarboxylase (1)
